RNA biosynthesis > DNA-dependent RNA polymerase (Pol) complexes > Pol IV catalytic components > subunit 1
Oryza sativa Kitaake, MapMan bin assignment (PLAZA 5.0)

Identifier: 15.1.4.1
Parent bin: RNA biosynthesis > DNA-dependent RNA polymerase (Pol) complexes > Pol IV catalytic components

Genes assigned to this bin (2):
- OsKitaake09g193100
- OsKitaake04g231400
